Oprk1
Organism: Rattus norvegicus (translated from human by orthology)
Evidence: text mining, prediction, high-throughput screens or automatic expansion of pathway diagrams; not curated as such by hand
Identifier: P34975
Protein name: Kappa-type opioid receptor

Text-mined or predicted regulation:
1. Sp1 (Transcription factor Sp1) induces transcription of Oprk1 [ExTRI; PMID 12171913, 15800190, 16612131]
2. Max (Protein max) induces transcription of Oprk1 [ExTRI; PMID 15800190]
3. Mxd1 induces transcription of Oprk1 [ExTRI; PMID 15800190]
4. Myc (Myc proto-oncogene protein) induces transcription of Oprk1 [ExTRI; PMID 12223547]
5. Transcription factors without a cited paper, each regulates transcription of Oprk1: A0A8I5ZMQ8, A6IHU9, Egr1, Fos, Foxa1, Hnf4a, Tfap2c, Tp53 [PAZAR, DoRothEA confidence D]; Gata3 [HOCOMOCO, PAZAR, DoRothEA confidence C]; Satb1 [ReMap, DoRothEA confidence D]